Organism: Arabidopsis thaliana
Source: MapMan bin assignment (MapMan store resource 532)

Genes assigned to this bin (1):
- NMT1 (myristoyl-CoA:protein N-myristoyltransferase)

MapMan bin: Protein modification > lipidation > N-terminal myristoylation > N-myristoyltransferase
Identifier: 18.3.1.1
Parent bin: Protein modification > lipidation > N-terminal myristoylation
